A KEGG organism pathway
Organism: Marinithermus hydrothermalis (Prokaryotes > Bacteria > Deinococcota > Marinithermus)
Projected from a reference pathway through KEGG orthologs, so not all of it need apply to this organism.

[Reactions]
  L-Glutamate => L-Glutamyl 5-phosphate. ATP + L-Glutamate <=> ADP + L-Glutamyl 5-phosphate (R00239, EC 2.7.2.11). Catalysed by glutamate 5-kinase: Marky_1887.
  L-Glutamyl 5-phosphate => L-Glutamate 5-semialdehyde. L-Glutamate 5-semialdehyde + Orthophosphate + NADP+ <=> L-Glutamyl 5-phosphate + NADPH + H+ (R03313, EC 1.2.1.41). Catalysed by glutamate-5-semialdehyde dehydrogenase: Marky_1888.

The pathway described above: Carbapenem biosynthesis - Marinithermus hydrothermalis
KEGG pathway mhd00332
Class: Metabolism > Biosynthesis of other secondary metabolites
